Protoheme biosynthesis in Streptomyces ferrugineus

Class: Porphyrin-containing compound metabolism. Proteins placed by automatic annotation (unreviewed entries).

Member: coproporphyrinogen III oxidase (coproporphyrin-forming) (EC 1.3.3.15). Genes: hemG (IM697_33025, A0A7M2SEY0)
  coproporphyrinogen III + 3 O2 = coproporphyrin III + 3 H2O2 [RHEA:43436]
Member: coproporphyrin ferrochelatase (EC 4.99.1.9). Genes: cpfC (IM697_33845, A0A7M2SFB3)
  Fe-coproporphyrin III + 2 H(+) = coproporphyrin III + Fe(2+) [RHEA:49572]
